Lysine biosynthesis in Bacteroidales bacterium CF
Subsystem of KBase model GCF_000473305.1, a genome-scale metabolic model of Bacteroidales bacterium CF. It holds 6 reactions and 3 genes.
The model file names no subsystems; reactions are grouped by the subsystem or pathway that their identifiers have in BiGG, VMH, KEGG or MetaCyc, so a group may be only a fragment of its pathway.

reaction | equation | compartment | EC | gene rule | PMID
LL-2,6-Diaminoheptanedioate 2-epimerase | LL-2,6-Diaminopimelate ⇌ meso-2,6-Diaminopimelate | cytosol | 5.1.1.7 | BRDCF_RS04500 | -
UDP-N-acetylmuramoyl-L-alanyl-D-glutamate:(L)-meso-2,6-diaminoheptanedioate gamma-ligase (ADP-forming) | ATP + meso-2,6-Diaminopimelate + UDP-N-acetylmuramoyl-L-alanyl-D-glutamate → ADP + Phosphate + H+ + UDP-N-acetylmuramoyl-L-alanyl-D-gamma-glutamyl-meso-2-6-diaminopimelate | cytosol | 6.3.2.13 | BRDCF_RS02535 | -
UDP-N-acetylmuramoyl-L-alanyl-D-glutamyl-meso-2,6-diaminoheptanedioate:D-alanyl-D-alanine ligase(ADP-forming) | ATP + Ala-Ala + UDP-N-acetylmuramoyl-L-alanyl-D-gamma-glutamyl-meso-2-6-diaminopimelate → ADP + Phosphate + H+ + UDP-N-acetylmuramoyl-L-alanyl-D-glutamyl-6-carboxy-L-lysyl-D-alanyl- D-alanine | cytosol | 6.3.2.10, 6.3.2.15 | - | -
meso-2,6-diaminoheptanedioate carboxy-lyase (L-lysine-forming) | H+ + meso-2,6-Diaminopimelate → CO2 + L-Lysine | cytosol | 4.1.1.20 | BRDCF_RS05980 | -
rxn03012 | L-2-Amino-6-oxopimelate → H2O + H+ + tetrahydrodipicolinate | cytosol | 3.5.99.- | - | -
2,3,4,5-Tetrahydrodipicolinate:NADP+ oxidoreductase | NADPH + H+ + Dihydrodipicolinate → NADP + tetrahydrodipicolinate | cytosol | 1.3.1.26 | - | -